Organism: Capsella grandiflora
Source: CgrandifloraCyc enzyme list, placed on PMN pathways by enzyme name (computationally predicted pathway/genome database)

Reaction steps:
1. 2 H+ + urea + H2O => 2 ammonium + CO2 (EC 3.5.1.5)
   enzyme: urease, encoded by Cagra.14044s0002

Genes (1): Cagra.14044s0002

Pathway name: urea degradation II

Identifier: PWY-5704
Pathway class: Urea Degradation
Evidence in the reference record: computational

Summary (from the reference record of this pathway):
Many organisms possess enzymes for the transformation of urea into ammonia and CO2. and urea carboxylase, respectively. urease catalyzes the ATP independent cleavage of the amide bonds of urea, forming ammonia and CO2 in a single step. Ureases have been described in plants, fungi, and bacteria, and have been extensively characterized. This enzyme is nickel dependent, and a number of accessory proteins are necessary for formation of the active enzyme [PMID 12896998, 17205208]. The enzyme is particularly important for the human pathogen Helicobacter pylori, which uses ammonia production by urease for raising the pH in its microenvironment, as well as for controlling the pH homeostasis within the cell [PMID 17464061]. In that organism, urease accounts for 10–15% of the total protein content of the cell [PMID 9155571]. The other route of urea conversion, catalyzed by urea carboxylase, has been reported for yeast, algae [PMID 5679987, 4556303, 6753831] and some bacteria [PMID 15090492]. It is described in urea degradation I.
